Organism: Mucilaginibacter arboris. Proteins placed by automatic annotation (unreviewed entries).

Member: beta-ketoacyl-[acyl-carrier-protein] synthase III (EC 2.3.1.180). Genes: fabH (GO621_00180, A0A7K1SRJ6)
  malonyl-[ACP] + acetyl-CoA + H(+) = 3-oxobutanoyl-[ACP] + CO2 + CoA [RHEA:12080]
Member: 3-oxoacyl-[acyl-carrier-protein] reductase (EC 1.1.1.100). Genes: fabG (GO621_03220, A0A7K1STA7)
  a (3R)-hydroxyacyl-[ACP] + NADP(+) = a 3-oxoacyl-[ACP] + NADPH + H(+) [RHEA:17397]
Member: beta-ketoacyl-[acyl-carrier-protein] synthase I (EC 2.3.1.41); beta-ketoacyl-[acyl-carrier-protein] synthase II (EC 2.3.1.179). Genes: fabF (GO621_02360, A0A7K1SSZ7), fabF (GO621_06830, A0A7K1SVH9)
  a fatty acyl-[ACP] + malonyl-[ACP] + H(+) = a 3-oxoacyl-[ACP] + holo-[ACP] + CO2 [RHEA:22836]
  (9Z)-hexadecenoyl-[ACP] + malonyl-[ACP] + H(+) = 3-oxo-(11Z)-octadecenoyl-[ACP] + holo-[ACP] + CO2 [RHEA:55040]
Other members. Genes: accB (GO621_00185, A0A7K1SRJ4), acpP (GO621_06825, A0A7K1SV91)

Pathway: fatty acid biosynthesis (lipid metabolism) in Mucilaginibacter arboris.
